# Nitrogen metabolism - Drosophila grimshawi
KEGG pathway dgr00910
Organism: Drosophila grimshawi (Eukaryotes > Animals > Insects > Diptera)
Projected from a reference pathway through KEGG orthologs, so not all of it need apply to this organism.
Class: Metabolism > Energy metabolism

[Reactions]
* Ammonia => L-Glutamine. ATP + L-Glutamate + Ammonia <=> ADP + Orthophosphate + L-Glutamine (R00253, EC 6.3.1.2). Catalysed by glutamine synthetase: Gs1 (6561918), Gs2 (6565526).
* L-Glutamate <=> Ammonia. L-Glutamate + NAD+ + H2O <=> 2-Oxoglutarate + Ammonia + NADH + H+ (R00243, EC 1.4.1.3). Catalysed by glutamate dehydrogenase (NAD(P)+): bb8 (6567242), Gdh (6567483).
* L-Glutamate <=> Ammonia. L-Glutamate + NADP+ + H2O <=> 2-Oxoglutarate + Ammonia + NADPH + H+ (R00248, EC 1.4.1.3). Catalysed by glutamate dehydrogenase (NAD(P)+): bb8, Gdh.
* L-Glutamine => L-Glutamate. 2 L-Glutamate + NAD+ <=> L-Glutamine + 2-Oxoglutarate + NADH + H+ (R00093, EC 1.4.1.14). Catalysed by glutamate synthase (NADH): 6557958.
* CO2 => HCO3-. HCO3- + H+ <=> CO2 + H2O (R10092, EC 4.2.1.1). Catalysed by carbonic anhydrase: 122322703, CAH2 (6558997), CAH15 (6560671), CAH1 (6561652), 6563225, 6563227, 6563228, 6563684, CAH6 (6564069), CAH9 (6564095), CAH3 (6566227), CAH8 (6568101), CAH7 (6569616), CAH13 (6570551), 6571332; carbonic anhydrase: CAHbeta (6563344).
